UDP-N-acetyl-alpha-D-glucosamine biosynthesis in Aminomonas paucivorans DSM 12260

Class: Nucleotide-sugar biosynthesis. Proteins placed by automatic annotation (unreviewed entries).

Sub-pathway: UDP-N-acetyl-alpha-D-glucosamine from N-acetyl-alpha-D-glucosamine 1-phosphate
Step 1 of 1: UDP-N-acetylglucosamine diphosphorylase (EC 2.7.7.23); glucosamine-1-phosphate N-acetyltransferase (EC 2.3.1.157). Genes: glmU (Apau_1283, E3CYS9)
  N-acetyl-alpha-D-glucosamine 1-phosphate + UTP + H(+) = UDP-N-acetyl-alpha-D-glucosamine + diphosphate [RHEA:13509]
  alpha-D-glucosamine 1-phosphate + acetyl-CoA = N-acetyl-alpha-D-glucosamine 1-phosphate + CoA + H(+) [RHEA:13725]
